A KEGG organism pathway
Organism: Thermanaerosceptrum fracticalcis (Prokaryotes > Bacteria > Clostridia > Thermanaerosceptrum)
Projected from a reference pathway through KEGG orthologs, so not all of it need apply to this organism.

Reactions
- Propanoyl-CoA <=> Propenoyl-CoA. Electron-transferring flavoprotein + Propanoyl-CoA <=> Reduced electron-transferring flavoprotein + Propenoyl-CoA (R04432, EC 1.3.8.1). Catalysed by butyryl-CoA dehydrogenase: BR63_02260, BR63_08000, BR63_08025, BR63_10710, BR63_10740, BR63_16015, BR63_17730, BR63_17895.
- beta-Alanine => Pantothenate. ATP + (R)-Pantoate + beta-Alanine <=> AMP + Diphosphate + Pantothenate (R02473, EC 6.3.2.1). Catalysed by pantoate--beta-alanine ligase: BR63_14550.
- L-Aspartate => beta-Alanine. L-Aspartate <=> beta-Alanine + CO2 (R00489, EC 4.1.1.11). Catalysed by aspartate 1-decarboxylase: BR63_14555.
- 5,6-Dihydrouracil <=> Uracil. 5,6-Dihydrouracil + NAD+ <=> Uracil + NADH + H+ (R00977, EC 1.3.1.1). Catalysed by dihydropyrimidine dehydrogenase (NAD+) subunit PreA: BR63_13685.
- 3-Ureidopropionate <=> beta-Alanine. 3-Ureidopropionate + H2O <=> beta-Alanine + CO2 + Ammonia (R00905, EC 3.5.1.6). Catalysed by beta-ureidopropionase: BR63_09240, BR63_15845; beta-ureidopropionase / N-carbamoyl-L-amino-acid hydrolase: BR63_00165.

This pathway is beta-Alanine metabolism - Thermanaerosceptrum fracticalcis.
KEGG pathway tfr00410
Class: Metabolism > Metabolism of other amino acids
